S-adenosylmethioninamine biosynthesis in Pseudoalteromonas rubra

Class: Amine and polyamine biosynthesis. Proteins placed by automatic annotation (unreviewed entries).

Sub-pathway: S-adenosylmethioninamine from S-adenosyl-L-methionine
Step 1 of 1: adenosylmethionine decarboxylase (EC 4.1.1.50). Genes: speD (TW77_10635, A0A0F4QNA4)
  S-adenosyl-L-methionine + H(+) = S-adenosyl 3-(methylsulfanyl)propylamine + CO2 [RHEA:15981]
